Wybutosine-tRNA(Phe) biosynthesis in Eudyptes chrysocome

Class: tRNA modification. Proteins placed by automatic annotation (unreviewed entries).

Member: tRNA 4-demethylwyosine synthase (AdoMet-dependent) (EC 4.1.3.44). Genes: TYW1 (FQV12_0015204, A0A8J4L4V8)
  N(1)-methylguanosine(37) in tRNA(Phe) + pyruvate + S-adenosyl-L-methionine = 4-demethylwyosine(37) in tRNA(Phe) + 5'-deoxyadenosine + L-methionine + CO2 + H2O [RHEA:36347]
Member: tRNA(Phe) [7-(3-amino-3-carboxypropyl)wyosine(37)-O]-methyltransferase (EC 2.1.1.290); tRNA(Phe) {7-[3-amino-3-(methoxycarbonyl)propyl]wyosine(37)-N}-methoxycarbonyltransferase (EC 2.3.1.231). Genes: Lcmt2 (FQV12_0015384, A0A8J4NYN7)
  7-[(3S)-3-amino-3-carboxypropyl]wyosine(37) in tRNA(Phe) + S-adenosyl-L-methionine = 7-[(3S)-(3-amino-3-methoxycarbonyl)propyl]wyosine(37) in tRNA(Phe) + S-adenosyl-L-homocysteine [RHEA:36903]
  7-[(3S)-(3-amino-3-methoxycarbonyl)propyl]wyosine(37) in tRNA(Phe) + S-adenosyl-L-methionine + CO2 = wybutosine(37) in tRNA(Phe) + S-adenosyl-L-homocysteine + 2 H(+) [RHEA:37119]
